L-histidine degradation into L-glutamate in Paraburkholderia graminis C4D1M

Class: Amino-acid degradation. Proteins placed by automatic annotation (unreviewed entries).

Sub-pathway: N-formimidoyl-L-glutamate from L-histidine
Step 1 of 3: histidine ammonia-lyase (EC 4.3.1.3). Genes: hutH (BgramDRAFT_4563, B1G5D4)
  L-histidine = trans-urocanate + NH4(+) [RHEA:21232]
Step 2 of 3: urocanate hydratase (EC 4.2.1.49). Genes: hutU (BgramDRAFT_4561, B1G5D2)
  4-imidazolone-5-propanoate = trans-urocanate + H2O [RHEA:13101]
Step 3 of 3: imidazolonepropionase (EC 3.5.2.7). Genes: hutI (BgramDRAFT_4559, B1G5D0)
  4-imidazolone-5-propanoate + H2O = N-formimidoyl-L-glutamate [RHEA:23660]

Sub-pathway: L-glutamate from N-formimidoyl-L-glutamate (hydrolase route)
Step 1 of 1: formimidoylglutamase (EC 3.5.3.8). Genes: hutG (BgramDRAFT_1201, B1FVX5)
  N-formimidoyl-L-glutamate + H2O = formamide + L-glutamate [RHEA:22492]
